Folate biosynthesis in Pseudomonas marincola JCM 14761
Subsystem of EMBL GEMs Pseudomonas marincola JCM 14761, a genome-scale metabolic model of Pseudomonas marincola JCM 14761. It holds 3 reactions and 2 genes.
The model file names no subsystems; reactions are grouped by the subsystem or pathway that their identifiers have in BiGG, VMH, KEGG or MetaCyc, so a group may be only a fragment of its pathway.

1. Dihydroneopterin aldolase (DHNPA_1)
   Dihydroneopterin => Glycolaldehyde + 2 Amino 4 hydroxy 6 hydroxymethyl 7 8 dihydropteridine  (cytosol)

2. Dihydropteroate synthase (DHPS)
   4-Aminobenzoate + 2 Amino 4 hydroxy 6 hydroxymethyl 7 8 dihydropteridine => Dihydropteroate + H2O  (cytosol)
   Genes: WP_090509822.1

3. PABB, EC 2.6.1.85
   Chorismate + Ammonium => 4-amino-4-deoxychorismate + H2O  (cytosol)
   Genes: WP_090508493.1

Genes: WP_090509822.1, WP_090508493.1